Target: Slc2a10
Organism: Mus musculus (translated from human by orthology)
Identifier: Q8VHD6
Protein name: Solute carrier family 2, facilitated glucose transporter member 10

Regulation collected from pathway and interaction resources:
Isl1 (Insulin gene enhancer protein ISL-1) induces transcription of Slc2a10 [ExTRI, NTNU.Curated; PMID 22595886]